Ribosome 30S subunit in Brochothrix thermosphacta BI

Genome GCF_002381265.1 (Bacilli); 21 of 21 orthologous groups present.

- RpsA, Ribosomal protein S1 (COG0539): CNY62_RS09800 (WP_029091192.1, 393 aa)
- RpsB, Ribosomal protein S2 (COG0052): CNY62_RS12655 (WP_029091788.1, 243 aa)
- RpsC, Ribosomal protein S3 (COG0092): CNY62_RS06500 (WP_029091535.1, 220 aa)
- RpsD, Ribosomal protein S4 or related protein (COG0522): CNY62_RS09245 (WP_029090574.1, 200 aa)
- RpsE, Ribosomal protein S5 (COG0098): CNY62_RS06555 (WP_029091524.1, 167 aa)
- RpsF, Ribosomal protein S6 (COG0360): CNY62_RS05795 (WP_029091942.1, 96 aa)
- RpsG, Ribosomal protein S7 (COG0049): CNY62_RS06445 (WP_029091547.1, 156 aa)
- RpsH, Ribosomal protein S8 (COG0096): CNY62_RS06540 (WP_029091527.1, 132 aa)
- RpsI, Ribosomal protein S9 (COG0103): CNY62_RS06635 (WP_029091508.1, 130 aa)
- RpsJ, Ribosomal protein S10 (COG0051): CNY62_RS06465 (WP_029091542.1, 102 aa)
- RpsK, Ribosomal protein S11 (COG0100): CNY62_RS06595 (WP_029091516.1, 129 aa)
- RpsL, Ribosomal protein S12 (COG0048): CNY62_RS06440 (WP_029091548.1, 137 aa)
- RpsM, Ribosomal protein S13 (COG0099): CNY62_RS06590 (WP_029091517.1, 121 aa)
- RpsN, Ribosomal protein S14 (COG0199): CNY62_RS05510 (WP_029091466.1, 89 aa), CNY62_RS06535 (WP_029091528.1, 61 aa)
- RpsO, Ribosomal protein S15P/S13E (COG0184): CNY62_RS12470 (WP_029090929.1, 89 aa)
- RpsP, Ribosomal protein S16 (COG0228): CNY62_RS11940 (WP_029091013.1, 90 aa)
- RpsQ, Ribosomal protein S17 (COG0186): CNY62_RS06515 (WP_029091532.1, 87 aa)
- RpsR, Ribosomal protein S18 (COG0238): CNY62_RS05785 (WP_029091940.1, 79 aa)
- RpsS, Ribosomal protein S19 (COG0185): CNY62_RS06490 (WP_029091537.1, 91 aa)
- RpsT, Ribosomal protein S20 (COG0268): CNY62_RS10135 (WP_029091252.1, 84 aa)
- RpsU, Ribosomal protein S21 (COG0828): CNY62_RS09640 (WP_029091162.1, 57 aa)
